Murein Recycling in Leptospira broomii serovar Hurstbridge str 5399
Subsystem of EMBL GEMs Leptospira broomii serovar Hurstbridge str 5399, a genome-scale metabolic model of Leptospira broomii serovar Hurstbridge str 5399. It holds 15 reactions and 11 genes.
The model file names no subsystems; reactions are grouped by the subsystem or pathway that their identifiers have in BiGG, VMH, KEGG or MetaCyc, so a group may be only a fragment of its pathway.

- H2O + Three disacharide linked murein units (tetrapeptide crosslinked tetrapeptide (A2pm->D-ala) & tetrapeptide corsslinked tetrapeptide (A2pm->D-ala)) (middle of chain) → Three disacharide linked murein units (tetrapeptide crosslinked tetrapeptide (A2pm->D-ala), one uncrosslinked tetrapaptide) (middle of chain) in the periplasm. Murein D,D-endopeptidase (murein4px4px4p) (periplasm), no gene assigned.
- Three disacharide linked murein units (tetrapeptide crosslinked tetrapeptide (A2pm->D-ala), one uncrosslinked tetrapaptide) (middle of chain) → N-Acetyl-D-glucosamine(anhydrous)N-Acetylmuramyl-tetrapeptide + Two disacharide linked murein units, tetrapeptide corsslinked tetrapeptide (A2pm->D-ala) (middle of chain) in the periplasm. Murein lytic transglycosylase (murein4px4p4p) (periplasm), encoded by WP_010568268.1 or WP_010569138.1.
- N-Acetyl-D-glucosamine(anhydrous)N-Acetylmuramyl-tetrapeptide + H2O → L-alanine-D-glutamate-meso-2,6-diaminoheptanedioate-D-alanine + N-Acetyl-D-glucosamine(anhydrous)N-Acetylmuramic acid in the periplasm. N-Acetyl-D-glucosamine(anhydrous)N-Acetylmuramyl-tetrapeptide amidase (periplasm), encoded by WP_010570780.1.
- ATP [cytosol] + H2O [cytosol] + L-alanine-D-glutamate-meso-2,6-diaminoheptanedioate-D-alanine [periplasm] → L-alanine-D-glutamate-meso-2,6-diaminoheptanedioate-D-alanine [cytosol] + ADP [cytosol] + H+ [cytosol] + Phosphate [cytosol]. Tetrapeptide (LalaDgluMdapDala) transport via ABC system (periplasm), no gene assigned.
- L-alanine-D-glutamate-meso-2,6-diaminoheptanedioate-D-alanine + ATP + UDP-N-acetylmuramate → ADP + H+ + Phosphate + UDP-N-acetylmuramoyl-L-alanyl-D-gamma-glutamyl-meso-2,6-diaminopimelate-D-alanine in the cytosol. UDP-N-acetylmuramate:L-alanyl-gamma-D-glutamyl-meso-diaminopimelate-D-alanine ligase, encoded by WP_010571670.1.
- H2O + UDP-N-acetylmuramoyl-L-alanyl-D-gamma-glutamyl-meso-2,6-diaminopimelate-D-alanine → D-Alanine + UDP-N-acetylmuramoyl-L-alanyl-D-gamma-glutamyl-meso-2,6-diaminopimelate in the cytosol. UDP-N-acetylmuramoyl-L-alanyl-D-gamma-glutamyl-meso-2,6-diaminopimelate-D-alanine L,D-carboxypeptidase, no gene assigned.
- H2O + Two disacharide linked murein units, tetrapeptide corsslinked tetrapeptide (A2pm->D-ala) (middle of chain) → Two linked disacharide tetrapeptide murein units (uncrosslinked, middle of chain) in the periplasm. Murein D,D-endopeptidase (murein4px4p) (periplasm), no gene assigned.
- Two linked disacharide tetrapeptide murein units (uncrosslinked, middle of chain) → 2 N-Acetyl-D-glucosamine(anhydrous)N-Acetylmuramyl-tetrapeptide in the periplasm. Murein lytic transglycosylase (murein4p4p) (periplasm), encoded by WP_010568268.1 or WP_010569138.1.
- H2O + Two disacharide linked murein units, tripeptide crosslinked tripeptide (A2pm->A2pm) (middle of chain) → Two linked disacharide tripeptide murein units (uncrosslinked, middle of chain) in the periplasm. Murein L,D-endopeptidase (murein3px3p) (periplasm), encoded by WP_010568929.1 or WP_010568930.1 or WP_010571341.1 or WP_010571743.1 or WP_010571917.1 or WP_020987168.1 or WP_084695358.1.
- Two linked disacharide tripeptide murein units (uncrosslinked, middle of chain) → 2 N-Acetyl-D-glucosamine(anhydrous)N-Acetylmuramyl-tripeptide in the periplasm. Murein lytic transglycosylase (murein3p3p) (periplasm), encoded by WP_010568268.1 or WP_010569138.1.
- N-Acetyl-D-glucosamine(anhydrous)N-Acetylmuramyl-tripeptide + H2O → L-alanine-D-glutamate-meso-2,6-diaminoheptanedioate + N-Acetyl-D-glucosamine(anhydrous)N-Acetylmuramic acid in the periplasm. N-Acetyl-D-glucosamine(anhydrous)N-Acetylmuramyl-tripeptide amidase (periplasm), encoded by WP_010570780.1.
- ATP [cytosol] + H2O [cytosol] + L-alanine-D-glutamate-meso-2,6-diaminoheptanedioate [periplasm] → L-alanine-D-glutamate-meso-2,6-diaminoheptanedioate [cytosol] + ADP [cytosol] + H+ [cytosol] + Phosphate [cytosol]. Tripeptide (LalaDgluMdap) transport via ABC system (periplasm), no gene assigned.
- L-alanine-D-glutamate-meso-2,6-diaminoheptanedioate + ATP + UDP-N-acetylmuramate → ADP + H+ + Phosphate + UDP-N-acetylmuramoyl-L-alanyl-D-gamma-glutamyl-meso-2,6-diaminopimelate in the cytosol. UDP-N-acetylmuramate:L-alanyl-gamma-D-glutamyl-meso-diaminopimelate ligase, encoded by WP_010571670.1.
- H2O + Two disacharide linked murein units, pentapeptide corsslinked tripeptide (A2pm->A2pm) (middle of chain) → Two linked disacharide pentapeptide and tripeptide murein units (uncrosslinked, middle of chain) in the periplasm. Murein L,D-endopeptidase (murein5px3p) (periplasm), encoded by WP_010568929.1 or WP_010568930.1 or WP_010571341.1 or WP_010571743.1 or WP_010571917.1 or WP_020987168.1 or WP_084695358.1.
- Two linked disacharide tetrapeptide and tripeptide murein units (uncrosslinked, middle of chain) → N-Acetyl-D-glucosamine(anhydrous)N-Acetylmuramyl-tripeptide + N-Acetyl-D-glucosamine(anhydrous)N-Acetylmuramyl-tetrapeptide in the periplasm. Murein lytic transglycosylase (murein4p3p) (periplasm), encoded by WP_010568268.1 or WP_010569138.1.

Genes: WP_010570780.1, WP_010568929.1, WP_010568930.1, WP_010571341.1, WP_010571743.1, WP_010571917.1, WP_020987168.1, WP_084695358.1, WP_010568268.1, WP_010569138.1, WP_010571670.1